One subsystem of EMBL GEMs Amycolatopsis taiwanensis DSM 45107, a genome-scale metabolic model of Amycolatopsis taiwanensis DSM 45107: 3 reactions and 10 genes.
The model file names no subsystems; reactions are grouped by the subsystem or pathway that their identifiers have in BiGG, VMH, KEGG or MetaCyc, so a group may be only a fragment of its pathway.

- ATP + Coenzyme A + Propionate (n-C3:0) -> AMP + Propanoyl-CoA + Diphosphate in the cytosol. Acetyl-CoA synthase (propionate) (EC 6.2.1.17), encoded by WP_027942826.1 or WP_027943104.1 or WP_027945527.1 or WP_084143129.1.
- ATP + Bicarbonate + Propanoyl-CoA -> ADP + H+ + (S)-Methylmalonyl-CoA + Phosphate in the cytosol. Propionyl-CoA carboxylase (EC 6.4.1.3), encoded by WP_027943363.1 or (WP_027940633.1 and WP_027940634.1) or (WP_027940633.1 and WP_027942552.1) or (WP_027940634.1 and WP_027942075.1).
- Coenzyme A + Nicotinamide adenine dinucleotide + (S)-Methylmalonate semialdehyde -> CO2 + Nicotinamide adenine dinucleotide - reduced + Propanoyl-CoA in the cytosol. (S)-Methylmalonate semialdehyde:NAD+ oxidoreductase (CoA-propanoylating) (EC 1.2.1.27), encoded by WP_027945820.1.

Subsystem: Propanoate metabolism